Organism: Nicotiana tabacum. Proteins placed by automatic annotation (unreviewed entries).

Sub-pathway: glutathione from L-cysteine and L-glutamate
Step 2 of 2: glutathione synthase (EC 6.3.2.3). Genes: A0A077D837
  gamma-L-glutamyl-L-cysteine + glycine + ATP = glutathione + ADP + phosphate + H(+) [RHEA:13557]

Not placed at a step:
Other members. Genes: LOC107784172 (A0A1S3Z8M2)

Pathway: glutathione biosynthesis (sulfur metabolism) in Nicotiana tabacum.
